Aminoacyl-tRNA biosynthesis - Clostridium saccharobutylicum
KEGG pathway csb00970
Organism: Clostridium saccharobutylicum (Prokaryotes > Bacteria > Clostridia > Clostridium)
Genes are placed on KEGG's reference pathway by orthology. The organism may not use every step.
Class: Genetic Information Processing > Translation

Reactions
- L-Tyrosine => L-Tyrosyl-tRNA(Tyr). ATP + L-Tyrosine + tRNA(Tyr) <=> AMP + Diphosphate + L-Tyrosyl-tRNA(Tyr) (R02918, EC 6.1.1.1). Catalysed by tyrosyl-tRNA synthetase: tyrS2 (CLSA_c15050), tyrS (CLSA_c41170).
- L-Alanine => L-Alanyl-tRNA. ATP + L-Alanine + tRNA(Ala) <=> AMP + Diphosphate + L-Alanyl-tRNA (R03038, EC 6.1.1.7). Catalysed by alanyl-tRNA synthetase: alaS (CLSA_c13270), alaXL (CLSA_c42750).
- L-Arginine => L-Arginyl-tRNA(Arg). ATP + L-Arginine + tRNA(Arg) <=> AMP + Diphosphate + L-Arginyl-tRNA(Arg) (R03646, EC 6.1.1.19). Catalysed by arginyl-tRNA synthetase: argS (CLSA_c12630).
- L-Asparagine => L-Asparaginyl-tRNA(Asn). ATP + L-Asparagine + tRNA(Asn) <=> AMP + Diphosphate + L-Asparaginyl-tRNA(Asn) (R03648, EC 6.1.1.22). Catalysed by asparaginyl-tRNA synthetase: asnS (CLSA_c01000).
- L-Asparaginyl-tRNA(Asn) => L-Aspartyl-tRNA(Asn). L-Asparaginyl-tRNA(Asn) + L-Glutamate + Orthophosphate + ADP <=> L-Aspartyl-tRNA(Asn) + L-Glutamine + ATP + H2O (R04212, EC 6.3.5.6). Catalysed by aspartyl-tRNA(Asn)/glutamyl-tRNA(Gln) amidotransferase subunit A: gatA (CLSA_c03850); aspartyl-tRNA(Asn)/glutamyl-tRNA(Gln) amidotransferase subunit B: gatB (CLSA_c03860); aspartyl-tRNA(Asn)/glutamyl-tRNA(Gln) amidotransferase subunit C: gatC1 (CLSA_c03840).
- L-Cysteine => L-Cysteinyl-tRNA(Cys). ATP + L-Cysteine + tRNA(Cys) <=> AMP + Diphosphate + L-Cysteinyl-tRNA(Cys) (R03650, EC 6.1.1.16). Catalysed by cysteinyl-tRNA synthetase: cysS (CLSA_c01800).
- L-Glutamate => L-Glutamyl-tRNA(Gln). ATP + L-Glutamate + tRNA(Gln) <=> AMP + Diphosphate + L-Glutamyl-tRNA(Gln) (R03651, EC 6.1.1.24). Catalysed by nondiscriminating glutamyl-tRNA synthetase: gltX (CLSA_c12690).
- Glutaminyl-tRNA => L-Glutamyl-tRNA(Gln). Glutaminyl-tRNA + L-Glutamate + Orthophosphate + ADP <=> L-Glutamyl-tRNA(Gln) + L-Glutamine + ATP + H2O (R03905, EC 6.3.5.7). Catalysed by aspartyl-tRNA(Asn)/glutamyl-tRNA(Gln) amidotransferase subunit A: gatA; aspartyl-tRNA(Asn)/glutamyl-tRNA(Gln) amidotransferase subunit B: gatB; aspartyl-tRNA(Asn)/glutamyl-tRNA(Gln) amidotransferase subunit C: gatC1.
- Glycine => Glycyl-tRNA(Gly). ATP + Glycine + tRNA(Gly) <=> AMP + Diphosphate + Glycyl-tRNA(Gly) (R03654, EC 6.1.1.14). Catalysed by glycyl-tRNA synthetase: glyQS (CLSA_c01470).
- L-Histidine => L-Histidyl-tRNA(His). ATP + L-Histidine + tRNA(His) <=> AMP + Diphosphate + L-Histidyl-tRNA(His) (R03655, EC 6.1.1.21). Catalysed by histidyl-tRNA synthetase: hisS (CLSA_c28650).
- L-Isoleucine => L-Isoleucyl-tRNA(Ile). ATP + L-Isoleucine + tRNA(Ile) <=> AMP + Diphosphate + L-Isoleucyl-tRNA(Ile) (R03656, EC 6.1.1.5). Catalysed by isoleucyl-tRNA synthetase: ileS (CLSA_c00620).
- L-Leucine => L-Leucyl-tRNA. ATP + L-Leucine + tRNA(Leu) <=> AMP + Diphosphate + L-Leucyl-tRNA (R03657, EC 6.1.1.4). Catalysed by leucyl-tRNA synthetase: leuS (CLSA_c40920).
- L-Lysine => L-Lysyl-tRNA. ATP + L-Lysine + tRNA(Lys) <=> AMP + Diphosphate + L-Lysyl-tRNA (R03658, EC 6.1.1.6). Catalysed by lysyl-tRNA synthetase, class II: lysS (CLSA_c01430).
- L-Methionine => L-Methionyl-tRNA. ATP + L-Methionine + tRNA(Met) <=> AMP + Diphosphate + L-Methionyl-tRNA (R03659, EC 6.1.1.10). Catalysed by methionyl-tRNA synthetase: metG1 (CLSA_c00720), metG2 (CLSA_c00730).
- L-Methionyl-tRNA + 10-Formyltetrahydrofolate <=> Tetrahydrofolate + N-Formylmethionyl-tRNA (R03940, EC 2.1.2.9). Catalysed by methionyl-tRNA formyltransferase: fmt (CLSA_c13670).
- L-Phenylalanine => L-Phenylalanyl-tRNA(Phe). ATP + L-Phenylalanine + tRNA(Phe) <=> AMP + Diphosphate + L-Phenylalanyl-tRNA(Phe) (R03660, EC 6.1.1.20). Catalysed by phenylalanyl-tRNA synthetase alpha chain: pheS (CLSA_c27380); phenylalanyl-tRNA synthetase beta chain: pheT (CLSA_c27370).
- L-Proline => L-Prolyl-tRNA(Pro). ATP + L-Proline + tRNA(Pro) <=> AMP + Diphosphate + L-Prolyl-tRNA(Pro) (R03661, EC 6.1.1.15). Catalysed by prolyl-tRNA synthetase: proS (CLSA_c01790).
- L-Serine => L-Seryl-tRNA(Ser). ATP + L-Serine + tRNA(Ser) <=> AMP + Diphosphate + L-Seryl-tRNA(Ser) (R03662, EC 6.1.1.11). Catalysed by seryl-tRNA synthetase: serS (CLSA_c00170).
- L-Threonine => L-Threonyl-tRNA(Thr). ATP + L-Threonine + tRNA(Thr) <=> AMP + Diphosphate + L-Threonyl-tRNA(Thr) (R03663, EC 6.1.1.3). Catalysed by threonyl-tRNA synthetase: thrS (CLSA_c03240).
- L-Tryptophan => L-Tryptophanyl-tRNA(Trp). ATP + L-Tryptophan + tRNA(Trp) <=> AMP + Diphosphate + L-Tryptophanyl-tRNA(Trp) (R03664, EC 6.1.1.2). Catalysed by tryptophanyl-tRNA synthetase: trpS (CLSA_c39050).
- L-Valine => L-Valyl-tRNA(Val). ATP + L-Valine + tRNA(Val) <=> AMP + Diphosphate + L-Valyl-tRNA(Val) (R03665, EC 6.1.1.9). Catalysed by valyl-tRNA synthetase: valS (CLSA_c27650).
- L-Aspartate => L-Aspartyl-tRNA(Asp). tRNA(Asp) + L-Aspartate + ATP <=> L-Aspartyl-tRNA(Asp) + Diphosphate + AMP (R05577, EC 6.1.1.12). Catalysed by aspartyl-tRNA synthetase: aspS (CLSA_c28640).
- L-Glutamate => L-Glutamyl-tRNA(Glu). tRNA(Glu) + L-Glutamate + ATP <=> L-Glutamyl-tRNA(Glu) + Diphosphate + AMP (R05578, EC 6.1.1.17, 6.1.1.24). Catalysed by glutamyl-tRNA synthetase: gltX.
- L-Serine => L-Seryl-tRNA(Sec). ATP + L-Serine + tRNA(Sec) <=> AMP + Diphosphate + L-Seryl-tRNA(Sec) (R08218, EC 6.1.1.11). Catalysed by seryl-tRNA synthetase: serS.

Other genes on the map
- trnA1 (CLSA_c00120): tRNA-Ala [K14218]
- trnA2 (CLSA_c01510): tRNA-Ala [K14218]
- trnA3 (CLSA_c10310): tRNA-Ala [K14218]
- trnA4 (CLSA_c43580): tRNA-Ala [K14218]
- trnA5 (CLSA_c43850): tRNA-Ala [K14218]
- trnR1 (CLSA_c00280): tRNA-Arg [K14219]
- trnR2 (CLSA_c03940): tRNA-Arg [K14219]
- trnR3 (CLSA_c03970): tRNA-Arg [K14219]
- trnR4 (CLSA_c04100): tRNA-Arg [K14219]
- trnR5 (CLSA_c04560): tRNA-Arg [K14219]
- trnR6 (CLSA_c44630): tRNA-Arg [K14219]
- trnN1 (CLSA_c01440): tRNA-Asn [K14220]
- trnN2 (CLSA_c01450): tRNA-Asn [K14220]
- trnN3 (CLSA_c01460): tRNA-Asn [K14220]
- trnN4 (CLSA_c04640): tRNA-Asn [K14220]
- trnN5 (CLSA_c18640): tRNA-Asn [K14220]
- trnD1 (CLSA_c18670): tRNA-Asp [K14221]
- trnD2 (CLSA_c45180): tRNA-Asp [K14221]
- trnC1 (CLSA_c01560): tRNA-Cys [K14222]
- trnC2 (CLSA_c27460): tRNA-Cys [K14222]
- trnQ1 (CLSA_c03990): tRNA-Gln [K14223]
- trnQ2 (CLSA_c04050): tRNA-Gln [K14223]
- trnQ3 (CLSA_c04580): tRNA-Gln [K14223]
- trnQ4 (CLSA_c11670): tRNA-Gln [K14223]
- trnE1 (CLSA_c18690): tRNA-Glu [K14224]
- trnE2 (CLSA_c32580): tRNA-Glu [K14224]
- trnE3 (CLSA_c45200): tRNA-Glu [K14224]
- trnG1 (CLSA_c03260): tRNA-Gly [K14225]
- trnG2 (CLSA_c03930): tRNA-Gly [K14225]
- trnG3 (CLSA_c03960): tRNA-Gly [K14225]
- trnG4 (CLSA_c04020): tRNA-Gly [K14225]
- trnG5 (CLSA_c04030): tRNA-Gly [K14225]
- trnG6 (CLSA_c04080): tRNA-Gly [K14225]
- trnG7 (CLSA_c04090): tRNA-Gly [K14225]
- trnH1 (CLSA_c03980): tRNA-His [K14226]
- trnH2 (CLSA_c04570): tRNA-His [K14226]
- trnI1 (CLSA_c01520): tRNA-Ile [K14227]
- trnI2 (CLSA_c04620): tRNA-Ile [K14227]
- trnL1 (CLSA_c01250): tRNA-Leu [K14228]
- trnL2 (CLSA_c01280): tRNA-Leu [K14228]
- trnL3 (CLSA_c01320): tRNA-Leu [K14228]
- trnL4 (CLSA_c01340): tRNA-Leu [K14228]
- trnL5 (CLSA_c03250): tRNA-Leu [K14228]
- trnL6 (CLSA_c04010): tRNA-Leu [K14228]
- trnL7 (CLSA_c04070): tRNA-Leu [K14228]
- trnL8 (CLSA_c11780): tRNA-Leu [K14228]
- trnL9 (CLSA_c30350): tRNA-Leu [K14228]
- trnK1 (CLSA_c04000): tRNA-Lys [K14229]
- trnK2 (CLSA_c04040): tRNA-Lys [K14229]
- trnK3 (CLSA_c04060): tRNA-Lys [K14229]
- trnK4 (CLSA_c04590): tRNA-Lys [K14229]
- trnK5 (CLSA_c43700): tRNA-Lys [K14229]
- trnK6 (CLSA_c43730): tRNA-Lys [K14229]
- trnM1 (CLSA_c00110): tRNA-Met [K14230]
- trnM2 (CLSA_c01260): tRNA-Met [K14230]
- trnM3 (CLSA_c01270): tRNA-Met [K14230]
- trnM4 (CLSA_c01290): tRNA-Met [K14230]
- trnM5 (CLSA_c01300): tRNA-Met [K14230]
- trnM6 (CLSA_c01310): tRNA-Met [K14230]
- trnM7 (CLSA_c01330): tRNA-Met [K14230]
- trnM8 (CLSA_c43590): tRNA-Met [K14230]
- trnF1 (CLSA_c01550): tRNA-Phe [K14231]
- trnF2 (CLSA_c18660): tRNA-Phe [K14231]
- trnF3 (CLSA_c43420): tRNA-Phe [K14231]
- trnP1 (CLSA_c03920): tRNA-Pro [K14232]
- trnP2 (CLSA_c03950): tRNA-Pro [K14232]
- trnP3 (CLSA_c43360): tRNA-Pro [K14232]
- trnS1 (CLSA_c00180): tRNA-Ser [K14233]
- trnS2 (CLSA_c00190): tRNA-Ser [K14233]
- trnS3 (CLSA_c00200): tRNA-Ser [K14233]
- trnS4 (CLSA_c00210): tRNA-Ser [K14233]
- trnS5 (CLSA_c44170): tRNA-Ser [K14233]
- trnS6 (CLSA_c44230): tRNA-Ser [K14233]
- trnT1 (CLSA_c01850): tRNA-Thr [K14234]
- trnT2 (CLSA_c05270): tRNA-Thr [K14234]
- trnT3 (CLSA_c05300): tRNA-Thr [K14234]
- trnT4 (CLSA_c18680): tRNA-Thr [K14234]
- trnW1 (CLSA_c05750): tRNA-Trp [K14235]
- trnW2 (CLSA_c05910): tRNA-Trp [K14235]
- trnY1 (CLSA_c05250): tRNA-Tyr [K14236]
- trnY2 (CLSA_c05280): tRNA-Tyr [K14236]
- trnY3 (CLSA_c05310): tRNA-Tyr [K14236]
- trnV1 (CLSA_c05260): tRNA-Val [K14237]
- trnV2 (CLSA_c05290): tRNA-Val [K14237]
- trnV3 (CLSA_c45190): tRNA-Val [K14237]
